Secondary bile acid biosynthesis - Candidatus Formimonas warabiya
KEGG pathway fwa00121
Organism: Candidatus Formimonas warabiya (Prokaryotes > Bacteria > Clostridia > Formimonas)
The steps and any description are KEGG's general ones. This genome's genes are matched to them by orthology.
Class: Metabolism > Lipid metabolism

[Genes]
  DCMF_14235: hypothetical protein [K01442; EC 3.5.1.24]
